Organism: Aminipila luticellarii JN-18, genome GCF_004103735.1 (Clostridia); 14 of 20 orthologous groups of one pathway present.

- PurF, Glutamine phosphoribosylpyrophosphate amidotransferase (COG0034; EC 2.4.2.14): EQM06_RS11860 (WP_128746570.1, 475 aa)
  5-phospho-beta-D-ribosylamine + L-glutamate + diphosphate = 5-phospho-alpha-D-ribose 1-diphosphate + L-glutamine + H2O
- PurD, Phosphoribosylamine-glycine ligase (COG0151; EC 6.3.4.13): EQM06_RS11840 (WP_128746566.1, 420 aa)
  5-phospho-beta-D-ribosylamine + glycine + ATP = N(1)-(5-phospho-beta-D-ribosyl)glycinamide + ADP + phosphate + H(+)
- PurN, Folate-dependent phosphoribosylglycinamide formyltransferase (COG0299; EC 2.1.2.2): EQM06_RS11850 (WP_128746568.1, 195 aa)
  N(1)-(5-phospho-beta-D-ribosyl)glycinamide + (6R)-10-formyltetrahydrofolate = N(2)-formyl-N(1)-(5-phospho-beta-D-ribosyl)glycinamide + (6S)-5,6,7,8-tetrahydrofolate + H(+)
- PurL1, Phosphoribosylformylglycinamidine (FGAM) synthase, synthetase domain (COG0046; EC 6.3.5.3): EQM06_RS11875 (WP_230974972.1, 1268 aa)
  N(2)-formyl-N(1)-(5-phospho-beta-D-ribosyl)glycinamide + L-glutamine + ATP + H2O = 2-formamido-N(1)-(5-O-phospho-beta-D-ribosyl)acetamidine + L-glutamate + ADP + phosphate + H(+)
- PurL2, Phosphoribosylformylglycinamidine (FGAM) synthase, glutamine amidotransferase domain (COG0047; EC 6.3.5.3): EQM06_RS11875 (WP_230974972.1, 1268 aa)
  N(2)-formyl-N(1)-(5-phospho-beta-D-ribosyl)glycinamide + L-glutamine + ATP + H2O = 2-formamido-N(1)-(5-O-phospho-beta-D-ribosyl)acetamidine + L-glutamate + ADP + phosphate + H(+)
- PurM, Phosphoribosylaminoimidazole (AIR) synthetase (COG0150; EC 6.3.3.1): EQM06_RS11855 (WP_128746569.1, 343 aa)
  2-formamido-N(1)-(5-O-phospho-beta-D-ribosyl)acetamidine + ATP = 5-amino-1-(5-phospho-beta-D-ribosyl)imidazole + ADP + phosphate + H(+)
- PurE, Phosphoribosylcarboxyaminoimidazole (NCAIR) mutase (COG0041; EC 5.4.99.18): EQM06_RS11870 (WP_128746572.1, 159 aa)
  5-carboxyamino-1-(5-phospho-D-ribosyl)imidazole + H(+) = 5-amino-1-(5-phospho-D-ribosyl)imidazole-4-carboxylate
- PurC, Phosphoribosylaminoimidazole-succinocarboxamide (SAICAR) synthase (COG0152; EC 6.3.2.6): EQM06_RS11865 (WP_128746571.1, 234 aa)
  5-amino-1-(5-phospho-D-ribosyl)imidazole-4-carboxylate + L-aspartate + ATP = (2S)-2-[5-amino-1-(5-phospho-beta-D-ribosyl)imidazole-4-carboxamido]succinate + ADP + phosphate + 2 H(+)
- PurB, Adenylosuccinate lyase (COG0015; EC 4.3.2.2): EQM06_RS00500 (WP_128744477.1, 476 aa)
  (1) N(6)-(1,2-dicarboxyethyl)-AMP = fumarate + AMP. (2) (2S)-2-[5-amino-1-(5-phospho-beta-D-ribosyl)imidazole-4-carboxamido]succinate = 5-amino-1-(5-phospho-beta-D-ribosyl)imidazole-4-carboxamide + fumarate
- PurH, Phosphoribosylaminoimidazolecarboxamide formyltransferase (AICAR transformylase) (COG0138; EC 2.1.2.3): EQM06_RS11845 (WP_128746567.1, 510 aa)
  (6R)-10-formyltetrahydrofolate + 5-amino-1-(5-phospho-beta-D-ribosyl)imidazole-4-carboxamide = 5-formamido-1-(5-phospho-D-ribosyl)imidazole-4-carboxamide + (6S)-5,6,7,8-tetrahydrofolate
- PurA, Adenylosuccinate synthase (COG0104; EC 6.3.4.4): EQM06_RS00505 (WP_128744478.1, 425 aa)
  IMP + L-aspartate + GTP = N(6)-(1,2-dicarboxyethyl)-AMP + GDP + phosphate + 2 H(+)
- GuaB, IMP dehydrogenase/GMP reductase (COG0516; EC 1.1.1.205): EQM06_RS10660 (WP_128746422.1, 502 aa)
  IMP + NAD(+) + H2O = XMP + NADH + H(+)
- GuaA1, GMP synthase, glutamine amidotransferase domain (COG0518; EC 6.3.5.2): EQM06_RS10655 (WP_128746421.1, 513 aa)
  XMP + L-glutamine + ATP + H2O = GMP + L-glutamate + AMP + diphosphate + 2 H(+)
- GuaA2, GMP synthase, PP-ATPase domain/subunit (COG0519; EC 6.3.5.2): EQM06_RS10655 (WP_128746421.1, 513 aa)
  XMP + L-glutamine + ATP + H2O = GMP + L-glutamate + AMP + diphosphate + 2 H(+)
Not found in this genome: PurT (COG0027), PurU (COG0788), PurS (COG1828), PurK (COG0026), PurP (COG1759), PurO (COG3363)

Pathway or system: Purine biosynthesis.
